Protein export - Rugosibacter aromaticivorans
KEGG pathway rbu03060
Organism: Rugosibacter aromaticivorans (Prokaryotes > Bacteria > Betaproteobacteria > Rugosibacter)
Genes are placed on KEGG's reference pathway by orthology. The organism may not use every step.
Class: Genetic Information Processing > Folding, sorting and degradation

The protein export is the active transport of proteins from the cytoplasm to the exterior of the cell, or to the periplasmic compartment in Gram-negative bacteria. The sec dependent pathway is the general protein export system that transports newly synthesized proteins into or across the cell membrane. The translocation channel is formed from a conserved trimeric membrane protein complex, called the Sec61/SecY complex. The twin-arginine translocation (Tat) pathway is another protein transport system that transports folded proteins in bacteria, archaea, and chloroplasts. Many Tat systems comprise three functionally different membrane proteins, TatA, TatB, and TatC, but TatA and TatE seem to have overlapping functions, with TatA having by far the more important role.

Genes:
  secY (PG1C_12460): preprotein translocase subunit SecY [K03076]
  PG1C_12620: preprotein translocase subunit SecE [K03073]
  PG1C_08305: preprotein translocase subunit SecG [K03075]
  PG1C_11880: preprotein translocase subunit SecD [K03072]
  PG1C_11875: preprotein translocase subunit SecF [K03074]
  PG1C_11885: preprotein translocase subunit YajC [K03210]
  PG1C_14290: insertase [K03217]
  secA (PG1C_02625): preprotein translocase subunit SecA [K03070; EC 7.4.2.8]
  PG1C_01810: preprotein translocase subunit SecB [K03071]
  PG1C_00885: signal recognition particle [K03106; EC 3.6.5.4]
  PG1C_01660: cell division protein FtsY [K03110]
  PG1C_10115: preprotein translocase subunit TatA [K03116]
  PG1C_10110: hypothetical protein [K03117]
  PG1C_10105: twin-arginine protein translocation system subunit TatC [K03118]
  PG1C_07630: signal peptidase [K03100; EC 3.4.21.89]
  PG1C_09915: peptidase A8 [K03101; EC 3.4.23.36]
  PG1C_13550: peptidase A8 [K03101; EC 3.4.23.36]
